Tetrahydrofolate interconversion in Citrifermentans bemidjiense Bem

Class: One-carbon metabolism. Proteins placed by automatic annotation (unreviewed entries).

Member: methylenetetrahydrofolate reductase (NADH) (EC 1.5.1.54); methylenetetrahydrofolate reductase [NAD(P)H] (EC 1.5.1.20). Genes: metF-1 (Gbem_3302, B5EAF9)
  (6S)-5-methyl-5,6,7,8-tetrahydrofolate + NAD(+) = (6R)-5,10-methylene-5,6,7,8-tetrahydrofolate + NADH + H(+) [RHEA:19821]
Member: methylenetetrahydrofolate dehydrogenase (NADP(+)) (EC 1.5.1.5); methenyltetrahydrofolate cyclohydrolase (EC 3.5.4.9). Genes: folD-1 (Gbem_2920, B5EIW8)
  (6R)-5,10-methylene-5,6,7,8-tetrahydrofolate + NADP(+) = (6R)-5,10-methenyltetrahydrofolate + NADPH [RHEA:22812]
  (6R)-5,10-methenyltetrahydrofolate + H2O = (6R)-10-formyltetrahydrofolate + H(+) [RHEA:23700]
Member: methenyltetrahydrofolate cyclohydrolase (EC 3.5.4.9); methylenetetrahydrofolate dehydrogenase (NADP(+)) (EC 1.5.1.5). Genes: folD-2 (Gbem_1497, B5E7X9)
  (6R)-5,10-methenyltetrahydrofolate + H2O = (6R)-10-formyltetrahydrofolate + H(+) [RHEA:23700]
  (6R)-5,10-methylene-5,6,7,8-tetrahydrofolate + NADP(+) = (6R)-5,10-methenyltetrahydrofolate + NADPH [RHEA:22812]
Other members. Genes: metF-2 (Gbem_0613, B5ED55)
